CTP biosynthesis via de novo pathway in Candidatus Methanoplasma termitum

Class: Pyrimidine metabolism. Proteins placed by automatic annotation (unreviewed entries).

Sub-pathway: UDP from UMP (UMPK route)
Step 1 of 1: UMP kinase (EC 2.7.4.22). Genes: pyrH (Mpt1_c09230, A0A0A7LCR7)
  UMP + ATP = UDP + ADP [RHEA:24400]
